(R)-pantothenate biosynthesis in Pandoraea anapnoica

Class: Cofactor biosynthesis. Proteins placed by automatic annotation (unreviewed entries).

Sub-pathway: (R)-pantoate from 3-methyl-2-oxobutanoate
Step 1 of 2: 3-methyl-2-oxobutanoate hydroxymethyltransferase (EC 2.1.2.11). Genes: panB (PAN31117_01575, A0A5E4ZSZ2)
  (6R)-5,10-methylene-5,6,7,8-tetrahydrofolate + 3-methyl-2-oxobutanoate + H2O = 2-dehydropantoate + (6S)-5,6,7,8-tetrahydrofolate [RHEA:11824]
Step 2 of 2: 2-dehydropantoate 2-reductase (EC 1.1.1.169). Genes: PAN31117_00474 (A0A5E4ZKB5), PAN31117_03242 (A0A5E5AAL2), PAN31117_05304 (A0A5E5AQJ7)
  (R)-pantoate + NADP(+) = 2-dehydropantoate + NADPH + H(+) [RHEA:16233]

Sub-pathway: beta-alanine from L-aspartate
Step 1 of 1: aspartate 1-decarboxylase (EC 4.1.1.11). Genes: panD (PAN31117_02325, A0A5E5A025)
  L-aspartate + H(+) = beta-alanine + CO2 [RHEA:19497]

Sub-pathway: (R)-pantothenate from (R)-pantoate and beta-alanine
Step 1 of 1: pantoate--beta-alanine ligase (AMP-forming) (EC 6.3.2.1). Genes: panC (PAN31117_02326, A0A5E4ZYY5)
  (R)-pantoate + beta-alanine + ATP = (R)-pantothenate + AMP + diphosphate + H(+) [RHEA:10912]
